# Sulfur metabolism - Thermobifida halotolerans
KEGG pathway thao00920
Organism: Thermobifida halotolerans (Prokaryotes > Bacteria > Actinomycetota > Thermobifida)
Derived from the reference map by orthology, which does not show that the pathway is active here.
Class: Metabolism > Energy metabolism

## Assimilatory sulfate reduction, sulfate => H2S (module M00176, partly present)
1. Sulfate <=> Adenylyl sulfate. ATP + Sulfate <=> Diphosphate + Adenylyl sulfate (R00529, EC 2.7.7.4). Catalysed by sulfate adenylyltransferase subunit 1: cysN (NI17_022790); sulfate adenylyltransferase subunit 2: cysD (NI17_022785); sulfate adenylyltransferase: cysC (NI17_022820).
2. Adenylyl sulfate => 3'-Phosphoadenylyl sulfate. Reaction R00509. No gene is listed for this step.
3. 3'-Phosphoadenylyl sulfate => Sulfite. Thioredoxin + 3'-Phosphoadenylyl sulfate <=> Thioredoxin disulfide + Sulfite + Adenosine 3',5'-bisphosphate (R02021, EC 1.8.4.8). Catalysed by phosphoadenosine phosphosulfate reductase: NI17_011550.
4. Sulfite <=> Hydrogen sulfide. Hydrogen sulfide + 6 Oxidized ferredoxin + 3 H2O <=> Sulfite + 6 Reduced ferredoxin + 6 H+ (R00859, EC 1.8.7.1). Catalysed by sulfite reductase (ferredoxin): NI17_011540.

## Further reactions
  O-Acetyl-L-serine + Hydrogen sulfide => L-Cysteine. O-Acetyl-L-serine + Hydrogen sulfide <=> L-Cysteine + Acetate (R00897, EC 2.5.1.47). Catalysed by cysteine synthase: NI17_010770.
  Thiosulfate => Tetrathionate. 2 Thiosulfate + Decylubiquinone <=> Tetrathionate + Decylubiquinol (R07177, EC 1.8.5.2). Catalysed by thiosulfate dehydrogenase (quinone) large subunit: NI17_016025.
  3'-Phosphoadenylyl sulfate => Adenylyl sulfate. 3'-Phosphoadenylyl sulfate + H2O <=> Adenylyl sulfate + Orthophosphate (R00508, EC 3.1.3.7). Catalysed by 3'(2'), 5'-bisphosphate nucleotidase: NI17_022780.
  O-Succinyl-L-homoserine + Hydrogen sulfide => Succinate + L-Homocysteine. O-Succinyl-L-homoserine + Hydrogen sulfide <=> L-Homocysteine + Succinate (R01288, EC 2.5.1.48). Catalysed by cystathionine gamma-synthase: NI17_022910.
  Thiosulfate => Sulfite. Thiosulfate + Cyanide ion <=> Sulfite + Thiocyanate (R01931, EC 2.8.1.1). Catalysed by thiosulfate/3-mercaptopyruvate sulfurtransferase: NI17_022325, NI17_016655.
  L-Homoserine => O-Succinyl-L-homoserine. Succinyl-CoA + L-Homoserine <=> CoA + O-Succinyl-L-homoserine (R01777, EC 2.3.1.46). Catalysed by homoserine O-acetyltransferase/O-succinyltransferase: NI17_017650.
  Alkanesulfonate => Sulfite. Alkanesulfonate + Reduced FMN + Oxygen <=> Aldehyde + FMN + Sulfite + H2O (R07210, EC 1.14.14.5). Catalysed by FMN reductase: NI17_011850, NI17_013845, NI17_015160.
  Methanesulfonic acid => Sulfite. Methanesulfonic acid + Reduced FMN + Oxygen <=> FMN + Sulfite + H2O + Formaldehyde (R10206, EC 1.14.14.34, 1.14.14.5). Catalysed by FMN reductase: NI17_011850, NI17_013845, NI17_015160.

## Other genes on the map
  NI17_008750: ABC transporter substrate-binding protein [K15553]
  NI17_008735: ABC transporter permease [K15554]
